Pathway: Lysine degradation - Azospirillum argentinense
KEGG pathway aare00310
Organism: Azospirillum argentinense (Prokaryotes > Bacteria > Alphaproteobacteria > Azospirillum)
The steps and any description are KEGG's general ones. This genome's genes are matched to them by orthology.
Class: Metabolism > Amino acid metabolism

## Lysine degradation, bacteria, L-lysine => glutarate => succinate/acetyl-CoA (module M00957, partly present)
Step 1: L-Lysine => 5-Aminopentanamide. Reaction R00449. No gene is listed for this step.
Step 2: 5-Aminopentanamide => 5-Aminopentanoate. 5-Aminopentanamide + H2O <=> 5-Aminopentanoate + Ammonia (R02273, EC 3.5.1.30). Catalysed by 5-aminopentanamidase: D3093_27515.
Step 3: 5-Aminopentanoate <=> 5-Oxopentanoate. 5-Aminopentanoate + 2-Oxoglutarate <=> 5-Oxopentanoate + L-Glutamate (R02274, EC 2.6.1.48). Catalysed by 4-aminobutyrate aminotransferase / (S)-3-amino-2-methylpropionate transaminase / 5-aminovalerate transaminase: gabT (D3093_22025).
Step 4: 5-Oxopentanoate <=> Glutarate. 5-Oxopentanoate + NAD+ + H2O <=> Glutarate + NADH + H+ (R02401, EC 1.2.1.20). Catalysed by succinate-semialdehyde dehydrogenase / glutarate-semialdehyde dehydrogenase: D3093_03575, D3093_22030.
Step 5: Glutarate + 2-Oxoglutarate => (S)-2-Hydroxyglutarate + Succinate. Reaction R12216. No gene is listed for this step.
Step 6: (S)-2-Hydroxyglutarate => 2-Oxoglutarate. Reaction R12217. No gene is listed for this step.
Step 7: From the product of step 4: Glutarate => Glutaryl-CoA. Glutarate + Succinyl-CoA <=> Glutaryl-CoA + Succinate (R13035, EC 2.8.3.-). Catalysed by glutaryl-CoA transferase: D3093_32885, D3093_22070.
Step 8: Glutaryl-CoA => Crotonoyl-CoA. Glutaryl-CoA + Electron-transferring flavoprotein <=> Crotonoyl-CoA + Reduced electron-transferring flavoprotein + CO2 (R02488, EC 1.3.8.6). Catalysed by glutaryl-CoA dehydrogenase: D3093_22065.
Step 9: Crotonoyl-CoA => (S)-3-Hydroxybutanoyl-CoA. (S)-3-Hydroxybutanoyl-CoA <=> Crotonoyl-CoA + H2O (R03026, EC 4.2.1.17). Catalysed by enoyl-CoA hydratase: D3093_09400.
Step 10: (S)-3-Hydroxybutanoyl-CoA <=> Acetoacetyl-CoA. Reaction R01975. No gene is listed for this step.
Step 11: Acetoacetyl-CoA => Acetyl-CoA. 2 Acetyl-CoA <=> CoA + Acetoacetyl-CoA (R00238, EC 2.3.1.9). Catalysed by acetyl-CoA C-acetyltransferase: D3093_32030, D3093_25825, D3093_27070.

## Further reactions
- Delta1-Piperideine-2-carboxylate => L-Pipecolate. L-Pipecolate + NADP+ <=> Delta1-Piperideine-2-carboxylate + NADPH + H+ (R02203, EC 1.5.1.21). Catalysed by delta1-piperideine-2-carboxylate reductase: D3093_28280.
- L-2-Aminoadipate 6-semialdehyde <=> L-2-Aminoadipate (R13037). Catalysed by L-aminoadipate-semialdehyde dehydrogenase: D3093_29005.
- [Dihydrolipoyllysine-residue succinyltransferase] S-glutaryldihydrolipoyllysine => Glutaryl-CoA. Glutaryl-CoA + Enzyme N6-(dihydrolipoyl)lysine <=> CoA + [Dihydrolipoyllysine-residue succinyltransferase] S-glutaryldihydrolipoyllysine (R02571, EC 2.3.1.61). Catalysed by 2-oxoglutarate dehydrogenase E2 component (dihydrolipoamide succinyltransferase): odhB (D3093_11470).
- Enzyme N6-(dihydrolipoyl)lysine => Enzyme N6-(lipoyl)lysine. Enzyme N6-(dihydrolipoyl)lysine + NAD+ <=> Enzyme N6-(lipoyl)lysine + NADH + H+ (R07618, EC 1.8.1.4). Catalysed by dihydrolipoyl dehydrogenase: D3093_07135, lpdA (D3093_16345).
- L-Lysine <=> (3S)-3,6-Diaminohexanoate (R00461, EC 5.4.3.2). Catalysed by lysine 2,3-aminomutase: blsG (D3093_34140), D3093_09500.
- D-Lysine <=> 6-Amino-2-oxohexanoate. D-Lysine + 2-Oxo acid <=> 6-Amino-2-oxohexanoate + D-Amino acid (R02851, EC 2.6.1.21). Catalysed by D-alanine transaminase: D3093_16405.
- 4-Trimethylammoniobutanal => 4-Trimethylammoniobutanoate. 4-Trimethylammoniobutanal + NAD+ + H2O <=> 4-Trimethylammoniobutanoate + NADH + H+ (R03283, EC 1.2.1.3). Catalysed by aldehyde dehydrogenase (NAD+): D3093_24255, D3093_24640, D3093_25815, D3093_27530.
